CDP-diacylglycerol biosynthesis in Wenzhouxiangella sediminis

Class: Phospholipid metabolism. Proteins placed by automatic annotation (unreviewed entries).

Sub-pathway: CDP-diacylglycerol from sn-glycerol 3-phosphate
Step 1 of 3: glycerol-3-phosphate 1-O-acyltransferase (EC 2.3.1.15). Genes: plsB (DZC52_10470, A0A3E1K7C4)
  sn-glycerol 3-phosphate + an acyl-CoA = a 1-acyl-sn-glycero-3-phosphate + CoA [RHEA:15325]
Step 2 of 3: 1-acylglycerol-3-phosphate O-acyltransferase (EC 2.3.1.51). Genes: DZC52_12950 (A0A3E1K680), DZC52_02700 (A0A3E1KBC1)
  a 1-acyl-sn-glycero-3-phosphate + an acyl-CoA = a 1,2-diacyl-sn-glycero-3-phosphate + CoA [RHEA:19709]
Step 3 of 3: phosphatidate cytidylyltransferase (EC 2.7.7.41). Genes: DZC52_09350 (A0A3E1K8B6)
  a 1,2-diacyl-sn-glycero-3-phosphate + CTP + H(+) = a CDP-1,2-diacyl-sn-glycerol + diphosphate [RHEA:16229]
